Protein biosynthesis > ribosome biogenesis > large ribosomal subunit (LSU) > LSU proteome > component eL28
Cucumis sativus, MapMan bin assignment (MapMan store resource 536)

Identifier: 17.1.2.1.29
Parent bin: Protein biosynthesis > ribosome biogenesis > large ribosomal subunit (LSU) > LSU proteome

Genes assigned to this bin (2):
- csav3_2g001590
- csav3_3g044020
